Methylglyoxal degradation in Papio anubis

Class: Secondary metabolite metabolism. Proteins placed by automatic annotation (unreviewed entries).

Sub-pathway: (R)-lactate from methylglyoxal
Step 1 of 2: lactoylglutathione lyase (EC 4.4.1.5). Genes: ENSPANG00000025501.3 (A0A096NHX0)
  (R)-S-lactoylglutathione = methylglyoxal + glutathione [RHEA:19069]
